ATP biosynthesis

Organism: Oryza punctata
Source: OpunctataCyc enzyme list, placed on PMN pathways by enzyme name (computationally predicted pathway/genome database)

Identifier: PWY-7980
Pathway class: Generation of Precursor Metabolites and Energy
Linked pathways: ATP -> adenosine deoxyribonucleotides de novo biosynthesis II; ADP -> adenosine ribonucleotides de novo biosynthesis
Evidence in the reference record: experimental

Reactions in order:
1. ADP [in] + phosphate [in] + 4 H+ [out] <=> ATP [in] + H2O [in] + 3 H+ [in] (EC 7.1.2.2; ATPSYN-RXN; location: inner membrane (sensu Gram-negative Bacteria))
   enzyme: ATP synthase, encoded by OPUNC08G07330, OPUNC01G41930, OPUNC10G05010, OPUNC02G04900, OPUNC02G26790, OPUNC02G30150, OPUNC02G35130, OPUNC12G12580, OPUNC04G01610, OPUNC04G21670, OPUNC04G24570, OPUNC05G18120, OPUNC05G22640, OPUNC01G07430, OPUNC06G20460, OPUNC06G21390, OPUNC07G13890, OPUNC07G16850, OPUNC01G25150, OPUNC01G26820, OPUNC08G04200

Genes (21): OPUNC08G07330, OPUNC01G41930, OPUNC10G05010, OPUNC02G04900, OPUNC02G26790, OPUNC02G30150, OPUNC02G35130, OPUNC12G12580, P15, OPUNC04G21670, OPUNC04G24570, OPUNC05G18120, OPUNC05G22640, OPUNC01G07430, OPUNC06G20460, OPUNC06G21390, OPUNC07G13890, OPUNC07G16850, OPUNC01G25150, OPUNC01G26820, OPUNC08G04200
